MapMan bin: RNA processing > RNA modification > pseudouridylation > tRNA pseudouridine synthase (Pus10)
Species: Dioscorea dumetorum
Database: MapMan bin assignment (PLAZA 5.0)
Identifier: 16.5.3.5
Parent bin: RNA processing > RNA modification > pseudouridylation

Genes assigned to this bin (1):
- DDU421G0133
